Organism: Vreelandella aquamarina. Proteins placed by automatic annotation (unreviewed entries).

Member: carnitine 3-dehydrogenase (EC 1.1.1.108). Genes: lcdH (HMEPL2_21180, A0A6F8XFB6)
  carnitine + NAD(+) = 3-dehydrocarnitine + NADH + H(+) [RHEA:19265]

Pathway: carnitine metabolism (amine and polyamine metabolism) in Vreelandella aquamarina.
